GMP biosynthesis in Flavobacterium weaverense

Class: Purine metabolism. Proteins placed by automatic annotation (unreviewed entries).

Sub-pathway: GMP from XMP (L-Gln route)
Step 1 of 1: GMP synthase (glutamine-hydrolyzing) (EC 6.3.5.2). Genes: guaA (BC961_0526, A0A3M0AG03)
  XMP + L-glutamine + ATP + H2O = GMP + L-glutamate + AMP + diphosphate + 2 H(+) [RHEA:11680]
